MapMan bin: Protein biosynthesis > translation elongation > eEF5 poly-P/G elongation factor activity > poly-P/G elongation factor (eEF5/eIF5A)
Species: Tarenaya hassleriana
Database: MapMan bin assignment (PLAZA 5.0)
Identifier: 17.5.3.1
Parent bin: Protein biosynthesis > translation elongation > eEF5 poly-P/G elongation factor activity

Genes assigned to this bin (7):
THA.LOC104799766, THA.LOC104801813, THA.LOC104805181, THA.LOC104808630, THA.LOC104822030, THA.LOC104822903, THA.LOC104824069
